Ligand: K4BTC7
Organism: Solanum lycopersicum

Receptors in cell-cell communication lists:
1. K4CR64: listed by PlantPhoneDB; from orthologs
2. K4D467: listed by PlantPhoneDB; from orthologs
3. K4DB11: listed by PlantPhoneDB; from orthologs